A KEGG organism pathway
Organism: Candidatus Legionella polyplacis (Prokaryotes > Bacteria > other Gammaproteobacteria > Legionella)
Genes are placed on KEGG's reference pathway by orthology. The organism may not use every step.

[Genes]
* CCU22_00670: hypothetical protein [K03111]
* CCU22_00545: DNA polymerase III subunit alpha [K02337; EC 2.7.7.7]
* dnaN (CCU22_01650): DNA polymerase III subunit beta [K02338; EC 2.7.7.7]
* dnaX (CCU22_01665): DNA polymerase III, subunit gamma and tau [K02343; EC 2.7.7.7]
* CCU22_00605: hypothetical protein [K02340; EC 2.7.7.7]
* CCU22_00270: hypothetical protein [K02341; EC 2.7.7.7]
* CCU22_00390: DNA polymerase III subunit epsilon [K02342; EC 2.7.7.7]

Name of this pathway: Homologous recombination - Candidatus Legionella polyplacis
KEGG pathway les03440
Class: Genetic Information Processing > Replication and repair
